DTTP biosynthesis in Mycobacterium botniense

Class: Pyrimidine metabolism. Proteins placed by automatic annotation (unreviewed entries).

Member: thymidylate synthase (EC 2.1.1.45). Genes: thyA (MBOT_37530, A0A7I9Y2U1)
  dUMP + (6R)-5,10-methylene-5,6,7,8-tetrahydrofolate = 7,8-dihydrofolate + dTMP [RHEA:12104]
Member: thymidylate synthase (FAD) (EC 2.1.1.148). Genes: thyX (MBOT_37510, A0A7I9Y2T6)
  dUMP + (6R)-5,10-methylene-5,6,7,8-tetrahydrofolate + NADPH + H(+) = dTMP + (6S)-5,6,7,8-tetrahydrofolate + NADP(+) [RHEA:29043]
